Pathway: Efferocytosis - Candidatus Phaeomarinibacter ectocarpi
KEGG pathway pect04148
Organism: Candidatus Phaeomarinibacter ectocarpi (Prokaryotes > Bacteria > Alphaproteobacteria > Phaeomarinibacter)
Genes are placed on KEGG's reference pathway by orthology. The organism may not use every step.
Only part of this genome's gene assignments is listed here.
Class: Cellular Processes > Transport and catabolism

Genes:
BN1012_Phect546: Ubiquinol-cytochrome C reductase iron-sulfur subunit [K00411; EC 7.1.1.8]
BN1012_Phect1139: Ornithine decarboxylase / Arginine decarboxylase [K01581; EC 4.1.1.17]
